Glyoxylate and dicarboxylate metabolism - Chryseobacterium daecheongense
KEGG pathway cdae00630
Organism: Chryseobacterium daecheongense (Prokaryotes > Bacteria > Bacteroidota > Chryseobacterium)
The steps and any description are KEGG's general ones. This genome's genes are matched to them by orthology.
Class: Metabolism > Carbohydrate metabolism

Glyoxylate cycle (module M00012, complete in this genome):
1. Acetyl-CoA + Oxaloacetate <=> Citrate. Citrate + CoA <=> Acetyl-CoA + H2O + Oxaloacetate (R00351, EC 2.3.3.1). Catalysed by citrate synthase: MUU74_02955.
2. Citrate <=> cis-Aconitate. Citrate <=> cis-Aconitate + H2O (R01325, EC 4.2.1.3). Catalysed by aconitate hydratase 2 / 2-methylisocitrate dehydratase: MUU74_06320; aconitate hydratase A / 2-methylisocitrate dehydratase: MUU74_06315.
3. cis-Aconitate <=> Isocitrate. Isocitrate <=> cis-Aconitate + H2O (R01900, EC 4.2.1.3). Catalysed by aconitate hydratase 2 / 2-methylisocitrate dehydratase: MUU74_06320; aconitate hydratase A / 2-methylisocitrate dehydratase: MUU74_06315.
4. Isocitrate => Glyoxylate. Isocitrate <=> Succinate + Glyoxylate (R00479, EC 4.1.3.1). Catalysed by isocitrate/methylisocitrate lyase: aceA (MUU74_08815).
5. Acetyl-CoA + Glyoxylate <=> (S)-Malate. (S)-Malate + CoA <=> Acetyl-CoA + H2O + Glyoxylate (R00472, EC 2.3.3.9). Catalysed by malate synthase: aceB (MUU74_08810).
6. (S)-Malate <=> Oxaloacetate. (S)-Malate + NAD+ <=> Oxaloacetate + NADH + H+ (R00342, EC 1.1.1.37). Catalysed by malate dehydrogenase: MUU74_09830.

Propanoyl-CoA metabolism, propanoyl-CoA => succinyl-CoA (module M00741, partly present):
1. Propanoyl-CoA => (S)-Methylmalonyl-CoA. Reaction R01859. No gene is listed for this step.
2. (S)-Methylmalonyl-CoA => (R)-Methylmalonyl-CoA. (R)-Methylmalonyl-CoA <=> (S)-Methylmalonyl-CoA (R02765, EC 5.1.99.1). Catalysed by methylmalonyl-CoA/ethylmalonyl-CoA epimerase: mce (MUU74_01640).
3. (R)-Methylmalonyl-CoA <=> Succinyl-CoA (R00833, EC 5.4.99.2). Catalysed by methylmalonyl-CoA mutase: scpA (MUU74_06005), MUU74_12870.

Further reactions:
Acetyl-CoA => Acetoacetyl-CoA. 2 Acetyl-CoA <=> CoA + Acetoacetyl-CoA (R00238, EC 2.3.1.9). Catalysed by acetyl-CoA C-acetyltransferase: MUU74_04090, MUU74_12960.
(2S)-Ethylmalonyl-CoA <=> (2R)-Ethylmalonyl-CoA (R09979, EC 5.1.99.1). Catalysed by methylmalonyl-CoA/ethylmalonyl-CoA epimerase: mce.
Hydrogen peroxide => Oxygen. 2 Hydrogen peroxide <=> Oxygen + 2 H2O (R00009, EC 1.11.1.6). Catalysed by catalase: MUU74_06390, MUU74_13695.
Glycine => L-Serine. 5,10-Methylenetetrahydrofolate + Glycine + H2O <=> Tetrahydrofolate + L-Serine (R00945, EC 2.1.2.1). Catalysed by glycine hydroxymethyltransferase: MUU74_09315.
Glycine => Ammonia. Glycine + Tetrahydrofolate + NAD+ <=> 5,10-Methylenetetrahydrofolate + Ammonia + CO2 + NADH + H+ (R01221, EC 1.4.1.27). Catalysed by glycine cleavage system P protein (glycine dehydrogenase): gcvP (MUU74_11845); dihydrolipoyl dehydrogenase: lpdA (MUU74_11255), lpdA (MUU74_12500); glycine cleavage system T protein (aminomethyltransferase): gcvT (MUU74_15825), gcvT (MUU74_16955), gcvT (MUU74_17615); glycine cleavage system H protein: gcvH (MUU74_02115), gcvH (MUU74_16960), gcvH (MUU74_17620).
L-Glutamate => L-Glutamine. ATP + L-Glutamate + Ammonia <=> ADP + Orthophosphate + L-Glutamine (R00253, EC 6.3.1.2). Catalysed by glutamine synthetase: MUU74_04235.
Acetate => Acetyl-CoA. ATP + Acetate + CoA <=> AMP + Diphosphate + Acetyl-CoA (R00235, EC 6.2.1.1). Catalysed by acetyl-CoA synthetase: acs (MUU74_15390).
4-Hydroxy-2-oxoglutarate <=> Pyruvate + Glyoxylate (R00470, EC 4.1.3.42). Catalysed by 2-dehydro-3-deoxyphosphogluconate aldolase / (4S)-4-hydroxy-2-oxoglutarate aldolase: MUU74_15125.

Modules complete in this genome:
Glyoxylate cycle (M00012)
Glycine cleavage system (M00621)
